Lipoate biosynthesis in Salipaludibacillus LMS25

Genome GCF_024362805.1 (Bacilli); 2 of 3 orthologous groups present.

- LipA, Lipoate synthase (COG0320; EC 2.8.1.8): MM221_RS04670 (WP_255237055.1, 292 aa)
  [[Fe-S] cluster scaffold protein carrying a second [4Fe-4S](2+) cluster] + N(6)-octanoyl-L-lysyl-[protein] + 2 oxidized [2Fe-2S]-[ferredoxin] + 2 S-adenosyl-L-methionine + 4 H(+) = [[Fe-S] cluster scaffold protein] + N(6)-[(R)-dihydrolipoyl]-L-lysyl-[protein] + 4 Fe(3+) + 2 hydrogen sulfide + 2 5'-deoxyadenosine + 2 L-methionine + 2 reduced [2Fe-2S]-[ferredoxin]
- LplA, Lipoate-protein ligase A (COG0095; EC 6.3.1.20): MM221_RS07145 (WP_255237509.1, 279 aa), MM221_RS17625 (WP_255235545.1, 328 aa), MM221_RS18380 (WP_255238258.1, 259 aa)
  L-lysyl-[lipoyl-carrier protein] + (R)-lipoate + ATP = N(6)-[(R)-lipoyl]-L-lysyl-[lipoyl-carrier protein] + AMP + diphosphate + H(+)
Not found in this genome: LipB (COG0321)
